Ether lipid biosynthesis in Grantiella picta

Class: Glycerolipid metabolism. Proteins placed by automatic annotation (unreviewed entries).

Member: alkylglycerone-phosphate synthase (EC 2.5.1.26). Genes: Agps_1 (GRAPIC_R04184, A0A7K6E0J1), Agps_0 (GRAPIC_R04183, A0A7K6E1Y7), Agps_2 (GRAPIC_R04185, A0A7K6E2W4)
  a long chain fatty alcohol + a 1-acylglycerone 3-phosphate = a 1-O-alkylglycerone 3-phosphate + a long-chain fatty acid + H(+) [RHEA:36171]
